Organism: Zoysia pacifica
Source: PlantRegMap

Genes with the motif in their promoter (804):
Zpz_sc04849.1.g00010.1.sm.mkhc, Zpz_sc00249.1.g00020.1.sm.mkhc, Zpz_sc00419.1.g00230.1.sm.mkhc, Zpz_sc01484.1.g00030.1.sm.mkhc, Zpz_sc00658.1.g00130.1.sm.mkhc, Zpz_sc00550.1.g00090.1.sm.mkhc, Zpz_sc04368.1.g00020.1.sm.mkhc, Zpz_sc01170.1.g00040.1.am.mkhc, Zpz_sc00306.1.g00040.1.sm.mkhc, Zpz_sc00951.1.g00170.1.am.mkhc, Zpz_sc00077.1.g00350.1.am.mk, Zpz_sc00043.1.g00490.1.am.mk, Zpz_sc00049.1.g00040.1.sm.mkhc, Zpz_sc02738.1.g00020.1.am.mk, Zpz_sc00031.1.g00200.1.am.mk, Zpz_sc02144.1.g00210.1.am.mk, Zpz_sc00224.1.g00160.1.am.mk, Zpz_sc00201.1.g00060.1.sm.mk, Zpz_sc00926.1.g00060.1.am.mk, Zpz_sc03007.1.g00070.1.sm.mkhc, Zpz_sc00771.1.g00080.1.am.mk, Zpz_sc01021.1.g00140.1.am.mk, Zpz_sc01371.1.g00030.1.sm.mk, Zpz_sc01807.1.g00030.1.am.mk, Zpz_sc03472.1.g00030.1.am.mk,
Zpz_sc00004.1.g01710.1.am.mk, Zpz_sc00857.1.g00300.1.sm.mkhc, Zpz_sc00248.1.g00150.1.sm.mk, Zpz_sc00632.1.g00300.1.sm.mkhc, Zpz_sc00577.1.g00080.1.sm.mk, Zpz_sc00292.1.g00380.1.sm.mkhc, Zpz_sc00050.1.g00360.1.sm.mk, Zpz_sc00371.1.g00010.1.am.mk, Zpz_sc03281.1.g00060.1.sm.mkhc, Zpz_sc01527.1.g00090.1.am.mk, Zpz_sc00152.1.g00030.1.am.mk, Zpz_sc00108.1.g00570.1.sm.mkhc, Zpz_sc00012.1.g00380.1.am.mk, Zpz_sc02897.1.g00040.1.sm.mkhc, Zpz_sc00165.1.g00130.1.sm.mk, Zpz_sc00761.1.g00100.1.sm.mkhc, Zpz_sc02088.1.g00050.1.sm.mkhc, Zpz_sc02857.1.g00030.1.sm.mkhc, Zpz_sc01162.1.g00050.1.am.mkhc, Zpz_sc01489.1.g00140.1.am.mk, Zpz_sc02468.1.g00110.1.am.mk, Zpz_sc00001.1.g00500.1.sm.mk, Zpz_sc00079.1.g00500.1.am.mk, Zpz_sc03452.1.g00010.1.am.mk, Zpz_sc00406.1.g00260.1.sm.mk,
Zpz_sc00187.1.g00370.1.es.mkhc, Zpz_sc03238.1.g00060.1.sm.mk, Zpz_sc00391.1.g00180.1.sm.mk, Zpz_sc01482.1.g00100.1.am.mk, Zpz_sc01419.1.g00160.1.sm.mkhc, Zpz_sc01137.1.g00100.1.sm.mk, Zpz_sc01482.1.g00020.1.sm.mkhc, Zpz_sc03472.1.g00020.1.am.mk, Zpz_sc00046.1.g00780.1.sm.mkhc, Zpz_sc00055.1.g00340.1.sm.mkhc, Zpz_sc00950.1.g00220.1.am.mk, Zpz_sc01330.1.g00120.1.am.mk, Zpz_sc00876.1.g00180.1.am.mk, Zpz_sc00841.1.g00070.1.sm.mkhc, Zpz_sc02028.1.g00050.1.am.mkhc, Zpz_sc00134.1.g00510.1.sm.mk, Zpz_sc00026.1.g00900.1.sm.mkhc, Zpz_sc00911.1.g00280.1.am.mk, Zpz_sc02248.1.g00040.1.am.mk, Zpz_sc00177.1.g00090.1.am.mk, Zpz_sc00365.1.g00120.1.sm.mk, Zpz_sc00172.1.g00280.1.sm.mkhc, Zpz_sc03043.1.g00030.1.sm.mk, Zpz_sc00022.1.g00540.1.am.mkhc, Zpz_sc01609.1.g00040.1.am.mk,
Zpz_sc00368.1.g00300.1.am.mkhc, Zpz_sc00228.1.g00090.1.am.mk, Zpz_sc00063.1.g00170.1.am.mkhc, Zpz_sc00239.1.g00300.1.sm.mkhc, Zpz_sc00671.1.g00240.1.am.mk, Zpz_sc04333.1.g00020.1.am.mk, Zpz_sc01845.1.g00020.1.sm.mk, Zpz_sc02284.1.g00050.1.am.mk, Zpz_sc02369.1.g00010.1.am.mk, Zpz_sc00048.1.g00280.1.am.mk, Zpz_sc00274.1.g00080.1.sm.mkhc, Zpz_sc04353.1.g00010.1.am.mkhc, Zpz_sc01548.1.g00050.1.sm.mkhc, Zpz_sc00145.1.g00440.1.am.mk, Zpz_sc00763.1.g00210.1.am.mk, Zpz_sc02544.1.g00020.1.sm.mk, Zpz_sc01264.1.g00040.1.sm.mkhc, Zpz_sc00303.1.g00030.1.sm.mk, Zpz_sc00626.1.g00110.1.am.mk, Zpz_sc02287.1.g00020.1.am.mk, Zpz_sc00031.1.g00220.1.am.mk, Zpz_sc00585.1.g00270.1.sm.mkhc, Zpz_sc00361.1.g00210.1.sm.mk, Zpz_sc01345.1.g00030.1.am.mk, Zpz_sc03232.1.g00050.1.sm.mkhc,
Zpz_sc03363.1.g00060.1.am.mk, Zpz_sc00586.1.g00350.1.sm.mkhc, Zpz_sc01309.1.g00120.1.am.mk, Zpz_sc01509.1.g00080.1.sm.mk, Zpz_sc00294.1.g00310.1.am.mkhc, Zpz_sc00812.1.g00180.1.am.mk, Zpz_sc01044.1.g00110.1.am.mk, Zpz_sc00291.1.g00280.1.sm.mk, Zpz_sc00279.1.g00390.1.am.mk, Zpz_sc00174.1.g00200.1.sm.mkhc, Zpz_sc01511.1.g00170.1.sm.mk, Zpz_sc01060.1.g00090.1.am.mk, Zpz_sc00060.1.g00790.1.sm.mkhc, Zpz_sc01190.1.g00280.1.sm.mkhc, Zpz_sc00020.1.g00160.1.sm.mk, Zpz_sc00130.1.g00370.1.sm.mk, Zpz_sc01526.1.g00160.1.sm.mkhc, Zpz_sc00843.1.g00130.1.am.mk, Zpz_sc00182.1.g00060.1.sm.mkhc, Zpz_sc00036.1.g00010.1.am.mk, Zpz_sc00224.1.g00170.1.am.mk, Zpz_sc00025.1.g00320.1.am.mk, Zpz_sc00511.1.g00080.1.sm.mkhc, Zpz_sc01576.1.g00060.1.am.mk, Zpz_sc00002.1.g01300.1.am.mkhc,
Zpz_sc02509.1.g00080.1.am.mkhc, Zpz_sc06541.1.g00010.1.am.mk, Zpz_sc03196.1.g00050.1.sm.mkhc, Zpz_sc02447.1.g00100.1.sm.mk, Zpz_sc00132.1.g00220.1.am.mkhc, Zpz_sc00662.1.g00050.1.am.mk, Zpz_sc00096.1.g00620.1.am.mk, Zpz_sc03203.1.g00100.1.am.mk, Zpz_sc02761.1.g00020.1.am.mkhc, Zpz_sc00782.1.g00220.1.am.mk, Zpz_sc01516.1.g00010.1.sm.mk, Zpz_sc02323.1.g00030.1.am.mk, Zpz_sc01131.1.g00020.1.am.mk, Zpz_sc00834.1.g00140.1.sm.mkhc, Zpz_sc00164.1.g00220.1.sm.mk, Zpz_sc00747.1.g00060.1.am.mk, Zpz_sc03712.1.g00020.1.am.mk, Zpz_sc00640.1.g00100.1.sm.mk, Zpz_sc00793.1.g00150.1.sm.mk, Zpz_sc00505.1.g00070.1.am.mk, Zpz_sc00145.1.g00430.1.am.mk, Zpz_sc00266.1.g00210.1.sm.mk, Zpz_sc00274.1.g00090.1.am.mk, Zpz_sc00304.1.g00320.1.am.mk, Zpz_sc00301.1.g00440.1.sm.mkhc,
Zpz_sc01864.1.g00100.1.am.mk, Zpz_sc00284.1.g00080.1.am.mk, Zpz_sc00418.1.g00310.1.sm.mk, Zpz_sc04626.1.g00010.1.am.mk, Zpz_sc00001.1.g00250.1.am.mkhc, Zpz_sc01952.1.g00020.1.am.mk, Zpz_sc06118.1.g00010.1.sm.mk, Zpz_sc01034.1.g00200.1.sm.mkhc, Zpz_sc00202.1.g00100.1.am.mkhc, Zpz_sc01774.1.g00100.1.am.mk, Zpz_sc02409.1.g00150.1.am.mk, Zpz_sc02531.1.g00090.1.am.mk, Zpz_sc01608.1.g00100.1.sm.mk, Zpz_sc02946.1.g00010.1.am.mk, Zpz_sc02285.1.g00080.1.sm.mk, Zpz_sc01228.1.g00180.1.sm.mk, Zpz_sc01118.1.g00160.1.sm.mk, Zpz_sc00302.1.g00330.1.am.mk, Zpz_sc06802.1.g00010.1.am.mk, Zpz_sc01005.1.g00080.1.sm.mkhc, Zpz_sc02364.1.g00010.1.sm.mkhc, Zpz_sc01627.1.g00200.1.am.mk, Zpz_sc01443.1.g00050.1.sm.mkhc, Zpz_sc00395.1.g00170.1.am.mk, Zpz_sc00134.1.g00060.1.am.mk,
Zpz_sc02491.1.g00010.1.sm.mkhc, Zpz_sc00539.1.g00150.1.sm.mk, Zpz_sc01029.1.g00200.1.es.mkhc, Zpz_sc00771.1.g00070.1.am.mk, Zpz_sc04638.1.g00010.1.sm.mkhc, Zpz_sc00798.1.g00200.1.sm.mkhc, Zpz_sc00171.1.g00100.1.sm.mkhc, Zpz_sc00927.1.g00180.1.sm.mkhc, Zpz_sc00856.1.g00100.1.sm.mk, Zpz_sc05314.1.g00010.1.am.mk, Zpz_sc00076.1.g00040.1.am.mk, Zpz_sc00890.1.g00210.1.sm.mk, Zpz_sc00900.1.g00050.1.sm.mkhc, Zpz_sc00262.1.g00030.1.sm.mk, Zpz_sc00177.1.g00080.1.sm.mkhc, Zpz_sc00372.1.g00360.1.sm.mk, Zpz_sc00964.1.g00100.1.sm.mkhc, Zpz_sc05238.1.g00020.1.sm.mk, Zpz_sc01877.1.g00030.1.sm.mkhc, Zpz_sc00016.1.g01070.1.am.mk, Zpz_sc00418.1.g00220.1.sm.mkhc, Zpz_sc02389.1.g00040.1.am.mkhc, Zpz_sc01074.1.g00040.1.sm.mk, Zpz_sc02548.1.g00100.1.sm.mk, Zpz_sc00028.1.g00340.1.sm.mk,
Zpz_sc00028.1.g00350.1.am.mk, Zpz_sc00158.1.g00230.1.am.mk, Zpz_sc00318.1.g00150.1.sm.mk, Zpz_sc01663.1.g00110.1.sm.mk, Zpz_sc00791.1.g00020.1.sm.mkhc, Zpz_sc00003.1.g01280.1.am.mk, Zpz_sc02218.1.g00130.1.sm.mk, Zpz_sc00755.1.g00110.1.am.mk, Zpz_sc01326.1.g00030.1.am.mk, Zpz_sc01156.1.g00020.1.sm.mkhc, Zpz_sc04979.1.g00020.1.am.mk, Zpz_sc02317.1.g00110.1.am.mk, Zpz_sc01972.1.g00020.1.sm.mkhc, Zpz_sc00587.1.g00130.1.sm.mkhc, Zpz_sc00831.1.g00090.1.am.mk, Zpz_sc01818.1.g00060.1.sm.mk, Zpz_sc00137.1.g00240.1.am.mk, Zpz_sc02305.1.g00020.1.am.mk, Zpz_sc02779.1.g00010.1.am.mk, Zpz_sc00476.1.g00020.1.am.mk, Zpz_sc05086.1.g00020.1.sm.mk, Zpz_sc00853.1.g00060.1.am.mk, Zpz_sc01682.1.g00010.1.sm.mkhc, Zpz_sc01463.1.g00080.1.am.mk, Zpz_sc00186.1.g00300.1.am.mk,
Zpz_sc03360.1.g00060.1.am.mk, Zpz_sc01963.1.g00150.1.sm.mkhc, Zpz_sc00673.1.g00050.1.am.mk, Zpz_sc01898.1.g00050.1.am.mk, Zpz_sc04984.1.g00020.1.am.mk, Zpz_sc00142.1.g00040.1.am.mk, Zpz_sc00001.1.g00380.1.am.mk, Zpz_sc00210.1.g00350.1.sm.mk, Zpz_sc00522.1.g00280.1.sm.mk, Zpz_sc02078.1.g00050.1.sm.mk, Zpz_sc02550.1.g00010.1.sm.mkhc, Zpz_sc01019.1.g00280.1.sm.mkhc, Zpz_sc00514.1.g00210.1.sm.mkhc, Zpz_sc01731.1.g00020.1.am.mk, Zpz_sc02235.1.g00120.1.sm.mkhc, Zpz_sc01694.1.g00160.1.sm.mk, Zpz_sc00004.1.g01700.1.sm.mk, Zpz_sc00859.1.g00200.1.sm.mkhc, Zpz_sc00321.1.g00090.1.sm.mkhc, Zpz_sc00058.1.g00150.1.am.mk, Zpz_sc00263.1.g00340.1.sm.mkhc, Zpz_sc00816.1.g00110.1.sm.mkhc, Zpz_sc01145.1.g00060.1.sm.mk, Zpz_sc00029.1.g00260.1.sm.mk, Zpz_sc00398.1.g00140.1.am.mk,
Zpz_sc00782.1.g00050.1.sm.mk, Zpz_sc00665.1.g00020.1.sm.mkhc, Zpz_sc01235.1.g00150.1.sm.mk, Zpz_sc01287.1.g00130.1.sm.mkhc, Zpz_sc03066.1.g00050.1.sm.mkhc, Zpz_sc01608.1.g00130.1.sm.mkhc, Zpz_sc01506.1.g00080.1.sm.mkhc, Zpz_sc00127.1.g00300.1.sm.mk, Zpz_sc00161.1.g00360.1.sm.mkhc, Zpz_sc02912.1.g00110.1.am.mk, Zpz_sc00069.1.g00360.1.sm.mkhc, Zpz_sc00699.1.g00200.1.sm.mkhc, Zpz_sc00890.1.g00100.1.am.mkhc, Zpz_sc01935.1.g00030.1.sm.mkhc, Zpz_sc00282.1.g00130.1.am.mk, Zpz_sc00249.1.g00030.1.am.mk, Zpz_sc01701.1.g00150.1.sm.mk, Zpz_sc00151.1.g00150.1.am.mk, Zpz_sc00482.1.g00040.1.sm.mkhc, Zpz_sc02786.1.g00040.1.sm.mk, Zpz_sc00433.1.g00160.1.am.mk, Zpz_sc00304.1.g00310.1.am.mk, Zpz_sc00888.1.g00090.1.sm.mk, Zpz_sc00338.1.g00170.1.sm.mkhc, Zpz_sc00301.1.g00070.1.sm.mkhc,
Zpz_sc03667.1.g00030.1.sm.mk, Zpz_sc00730.1.g00020.1.am.mk, Zpz_sc01954.1.g00100.1.sm.mkhc, Zpz_sc00865.1.g00030.1.am.mkhc, Zpz_sc00275.1.g00340.1.sm.mkhc, Zpz_sc00109.1.g00700.1.am.mk, Zpz_sc01435.1.g00100.1.sm.mkhc, Zpz_sc01738.1.g00040.1.sm.mkhc, Zpz_sc00164.1.g00140.1.am.mk, Zpz_sc00238.1.g00060.1.sm.mkhc, Zpz_sc02953.1.g00050.1.am.mk, Zpz_sc02127.1.g00080.1.am.mkhc, Zpz_sc02048.1.g00050.1.sm.mkhc, Zpz_sc00263.1.g00410.1.sm.mkhc, Zpz_sc00263.1.g00160.1.sm.mk, Zpz_sc02078.1.g00060.1.sm.mk, Zpz_sc00423.1.g00180.1.sm.mk, Zpz_sc00062.1.g00430.1.am.mk, Zpz_sc00095.1.g00470.1.sm.mk, Zpz_sc00462.1.g00020.1.am.mkhc, Zpz_sc03477.1.g00030.1.am.mkhc, Zpz_sc01883.1.g00030.1.am.mk, Zpz_sc00275.1.g00330.1.sm.mk, Zpz_sc00108.1.g00110.1.am.mk, Zpz_sc00052.1.g00300.1.am.mkhc,
Zpz_sc00792.1.g00040.1.sm.mk, Zpz_sc01774.1.g00090.1.am.mk, Zpz_sc00872.1.g00080.1.am.mk, Zpz_sc00124.1.g00750.1.am.mkhc, Zpz_sc00001.1.g02260.1.sm.mkhc, Zpz_sc02218.1.g00140.1.sm.mkhc, Zpz_sc00809.1.g00080.1.sm.mkhc, Zpz_sc00203.1.g00020.1.am.mk, Zpz_sc04065.1.g00010.1.sm.mk, Zpz_sc04417.1.g00050.1.am.mk, Zpz_sc02238.1.g00050.1.am.mkhc, Zpz_sc00001.1.g00240.1.am.mkhc, Zpz_sc01584.1.g00110.1.sm.mkhc, Zpz_sc03385.1.g00020.1.am.mk, Zpz_sc01120.1.g00110.1.am.mk, Zpz_sc00055.1.g00240.1.am.mkhc, Zpz_sc01165.1.g00230.1.sm.mk, Zpz_sc00257.1.g00150.1.sm.mkhc, Zpz_sc05234.1.g00020.1.sm.mkhc, Zpz_sc00165.1.g00670.1.am.mk, Zpz_sc01864.1.g00110.1.am.mk, Zpz_sc00060.1.g00220.1.am.mk, Zpz_sc00374.1.g00210.1.am.mk, Zpz_sc00405.1.g00220.1.sm.mkhc, Zpz_sc00022.1.g00560.1.sm.mkhc,
Zpz_sc02276.1.g00030.1.sm.mkhc, Zpz_sc00966.1.g00150.1.sm.mkhc, Zpz_sc01577.1.g00090.1.am.mkhc, Zpz_sc00294.1.g00280.1.am.mk, Zpz_sc00792.1.g00060.1.sm.mk, Zpz_sc01258.1.g00150.1.am.mkhc, Zpz_sc02509.1.g00090.1.am.mk, Zpz_sc03196.1.g00060.1.sm.mk, Zpz_sc01145.1.g00050.1.am.mk, Zpz_sc00465.1.g00210.1.sm.mkhc, Zpz_sc00370.1.g00290.1.sm.mkhc, Zpz_sc00854.1.g00270.1.sm.mkhc, Zpz_sc03932.1.g00030.1.sm.mkhc, Zpz_sc01397.1.g00150.1.am.mk, Zpz_sc00847.1.g00030.1.am.mk, Zpz_sc01555.1.g00050.1.sm.mkhc, Zpz_sc00489.1.g00060.1.am.mk, Zpz_sc01466.1.g00160.1.am.mk, Zpz_sc00361.1.g00200.1.sm.mk, Zpz_sc04707.1.g00020.1.am.mk, Zpz_sc01804.1.g00060.1.sm.mk, Zpz_sc00999.1.g00040.1.sm.mkhc, Zpz_sc00371.1.g00400.1.sm.mkhc, Zpz_sc00720.1.g00060.1.am.mk, Zpz_sc01893.1.g00030.1.am.mk,
Zpz_sc00773.1.g00020.1.sm.mkhc, Zpz_sc00580.1.g00270.1.sm.mk, Zpz_sc00134.1.g00340.1.am.mk, Zpz_sc01182.1.g00070.1.am.mk, Zpz_sc01931.1.g00040.1.sm.mkhc, Zpz_sc00020.1.g00710.1.sm.mkhc, Zpz_sc00865.1.g00080.1.sm.mkhc, Zpz_sc00546.1.g00360.1.sm.mk, Zpz_sc01697.1.g00180.1.sm.mkhc, Zpz_sc00893.1.g00150.1.am.mk, Zpz_sc01188.1.g00050.1.am.mk, Zpz_sc01202.1.g00280.1.am.mk, Zpz_sc01290.1.g00020.1.sm.mkhc, Zpz_sc02592.1.g00090.1.am.mkhc, Zpz_sc00684.1.g00020.1.am.mk, Zpz_sc01222.1.g00210.1.sm.mkhc, Zpz_sc03895.1.g00010.1.sm.mkhc, Zpz_sc01759.1.g00020.1.sm.mkhc, Zpz_sc02106.1.g00080.1.sm.mkhc, Zpz_sc00482.1.g00190.1.am.mkhc, Zpz_sc01528.1.g00090.1.am.mk, Zpz_sc00360.1.g00270.1.sm.mk, Zpz_sc00189.1.g00170.1.am.mk, Zpz_sc00824.1.g00040.1.am.mk, Zpz_sc00742.1.g00070.1.am.mk,
Zpz_sc00984.1.g00170.1.am.mk, Zpz_sc05929.1.g00020.1.am.mk, Zpz_sc00699.1.g00190.1.sm.mkhc, Zpz_sc02167.1.g00140.1.sm.mkhc, Zpz_sc00426.1.g00190.1.am.mkhc, Zpz_sc04790.1.g00010.1.sm.mkhc, Zpz_sc00001.1.g00120.1.sm.mk, Zpz_sc00206.1.g00540.1.am.mk, Zpz_sc03893.1.g00030.1.am.mk, Zpz_sc02696.1.g00080.1.sm.mk, Zpz_sc00486.1.g00150.1.am.mk, Zpz_sc00030.1.g00530.1.sm.mkhc, Zpz_sc01709.1.g00050.1.am.mk, Zpz_sc00662.1.g00010.1.am.mk, Zpz_sc00007.1.g01760.1.am.mk, Zpz_sc02118.1.g00100.1.sm.mkhc, Zpz_sc01131.1.g00030.1.am.mk, Zpz_sc00598.1.g00060.1.sm.mkhc, Zpz_sc01650.1.g00020.1.sm.mkhc, Zpz_sc02072.1.g00080.1.sm.mkhc, Zpz_sc02131.1.g00120.1.sm.mk, Zpz_sc02761.1.g00030.1.sm.mkhc, Zpz_sc06046.1.g00030.1.am.mk, Zpz_sc02291.1.g00050.1.sm.mk, Zpz_sc00053.1.g00310.1.sm.mkhc,
Zpz_sc00168.1.g00100.1.sm.mkhc, Zpz_sc00039.1.g00660.1.am.mk, Zpz_sc01885.1.g00130.1.am.mkhc, Zpz_sc00055.1.g00330.1.sm.mkhc, Zpz_sc01022.1.g00080.1.sm.mkhc, Zpz_sc00002.1.g01620.1.am.mkhc, Zpz_sc00874.1.g00070.1.am.mk, Zpz_sc00381.1.g00170.1.sm.mk, Zpz_sc02924.1.g00050.1.sm.mk, Zpz_sc03204.1.g00020.1.sm.mkhc, Zpz_sc01226.1.g00040.1.am.mk, Zpz_sc02451.1.g00100.1.sm.mkhc, Zpz_sc00718.1.g00080.1.am.mk, Zpz_sc06119.1.g00010.1.am.mk, Zpz_sc02465.1.g00030.1.sm.mk, Zpz_sc01419.1.g00010.1.sm.mk, Zpz_sc00580.1.g00260.1.sm.mkhc, Zpz_sc00050.1.g00140.1.am.mk, Zpz_sc00263.1.g00360.1.sm.mkhc, Zpz_sc01179.1.g00020.1.am.mk, Zpz_sc03000.1.g00050.1.sm.mk, Zpz_sc01672.1.g00050.1.am.mk, Zpz_sc00007.1.g00930.1.sm.mk, Zpz_sc02372.1.g00120.1.am.mkhc, Zpz_sc01309.1.g00090.1.sm.mkhc,
Zpz_sc02159.1.g00090.1.sm.mkhc, Zpz_sc00954.1.g00150.1.sm.mkhc, Zpz_sc01234.1.g00010.1.sm.mkhc, Zpz_sc02906.1.g00010.1.am.mk, Zpz_sc00013.1.g00040.1.am.mk, Zpz_sc00773.1.g00010.1.sm.mk, Zpz_sc00003.1.g00350.1.sm.mk, Zpz_sc03668.1.g00030.1.sm.mk, Zpz_sc02328.1.g00070.1.sm.mkhc, Zpz_sc02627.1.g00070.1.sm.mkhc, Zpz_sc01253.1.g00190.1.sm.mkhc, Zpz_sc01269.1.g00040.1.sm.mk, Zpz_sc00165.1.g00070.1.sm.mk, Zpz_sc01906.1.g00070.1.am.mk, Zpz_sc00093.1.g00100.1.sm.mk, Zpz_sc00127.1.g00290.1.sm.mkhc, Zpz_sc00890.1.g00200.1.sm.mkhc, Zpz_sc03243.1.g00050.1.am.mk, Zpz_sc00686.1.g00070.1.sm.mk, Zpz_sc00588.1.g00290.1.am.mk, Zpz_sc00046.1.g00620.1.sm.mk, Zpz_sc00134.1.g00520.1.sm.mkhc, Zpz_sc00234.1.g00040.1.am.mkhc, Zpz_sc00142.1.g00260.1.am.mk, Zpz_sc00357.1.g00330.1.am.mk,
Zpz_sc00041.1.g00260.1.am.mk, Zpz_sc00171.1.g00560.1.am.mk, Zpz_sc00730.1.g00100.1.am.mk, Zpz_sc00593.1.g00080.1.am.mk, Zpz_sc00652.1.g00210.1.sm.mkhc, Zpz_sc05458.1.g00020.1.am.mkhc, Zpz_sc00136.1.g00090.1.sm.mkhc, Zpz_sc00470.1.g00290.1.sm.mkhc, Zpz_sc01631.1.g00070.1.am.mk, Zpz_sc04034.1.g00030.1.sm.mkhc, Zpz_sc00030.1.g00430.1.am.mk, Zpz_sc00190.1.g00180.1.am.mk, Zpz_sc02209.1.g00070.1.sm.mkhc, Zpz_sc00847.1.g00040.1.am.mkhc, Zpz_sc01020.1.g00070.1.sm.mkhc, Zpz_sc01731.1.g00060.1.sm.mkhc, Zpz_sc00950.1.g00230.1.sm.mkhc, Zpz_sc02116.1.g00080.1.sm.mkhc, Zpz_sc00981.1.g00110.1.am.mk, Zpz_sc00825.1.g00010.1.am.mk, Zpz_sc01775.1.g00100.1.sm.mk, Zpz_sc01312.1.g00130.1.sm.mk, Zpz_sc03716.1.g00030.1.sm.mkhc, Zpz_sc01657.1.g00060.1.am.mk, Zpz_sc00254.1.g00080.1.am.mk,
Zpz_sc00101.1.g00110.1.am.mk, Zpz_sc01286.1.g00020.1.am.mk, Zpz_sc00035.1.g00560.1.am.mk, Zpz_sc03702.1.g00010.1.sm.mk, Zpz_sc00090.1.g00120.1.sm.mkhc, Zpz_sc00104.1.g00430.1.am.mk, Zpz_sc00333.1.g00180.1.am.mk, Zpz_sc01578.1.g00110.1.am.mk, Zpz_sc00437.1.g00140.1.am.mk, Zpz_sc02661.1.g00010.1.am.mk, Zpz_sc00071.1.g00280.1.am.mkhc, Zpz_sc02943.1.g00060.1.sm.mkhc, Zpz_sc01707.1.g00150.1.am.mkhc, Zpz_sc02696.1.g00070.1.am.mk, Zpz_sc01753.1.g00010.1.am.mk, Zpz_sc02399.1.g00070.1.am.mkhc, Zpz_sc01367.1.g00030.1.am.mk, Zpz_sc02025.1.g00040.1.sm.mk, Zpz_sc02209.1.g00100.1.sm.mkhc, Zpz_sc01482.1.g00090.1.sm.mk, Zpz_sc01220.1.g00020.1.sm.mk, Zpz_sc03844.1.g00040.1.am.mk, Zpz_sc00115.1.g00140.1.sm.mk, Zpz_sc01694.1.g00210.1.am.mk, Zpz_sc00709.1.g00220.1.am.mk,
Zpz_sc00210.1.g00260.1.am.mkhc, Zpz_sc00108.1.g00060.1.sm.mk, Zpz_sc00363.1.g00200.1.am.mkhc, Zpz_sc03264.1.g00070.1.am.mkhc, Zpz_sc02988.1.g00040.1.am.mk, Zpz_sc03305.1.g00070.1.sm.mkhc, Zpz_sc00245.1.g00190.1.sm.mkhc, Zpz_sc00856.1.g00120.1.sm.mkhc, Zpz_sc01132.1.g00130.1.sm.mkhc, Zpz_sc00990.1.g00100.1.sm.mkhc, Zpz_sc03009.1.g00050.1.am.mk, Zpz_sc00994.1.g00080.1.sm.mk, Zpz_sc00001.1.g02710.1.sm.mkhc, Zpz_sc00849.1.g00020.1.sm.mkhc, Zpz_sc00292.1.g00220.1.es.mkhc, Zpz_sc00529.1.g00310.1.sm.mk, Zpz_sc09574.1.g00010.1.am.mk, Zpz_sc01121.1.g00120.1.am.mk, Zpz_sc02952.1.g00010.1.am.mk, Zpz_sc00434.1.g00200.1.am.mk, Zpz_sc01747.1.g00100.1.am.mk, Zpz_sc00149.1.g00150.1.am.mk, Zpz_sc01963.1.g00160.1.sm.mkhc, Zpz_sc02166.1.g00080.1.sm.mkhc, Zpz_sc00237.1.g00360.1.am.mk,
Zpz_sc03315.1.g00020.1.sm.mkhc, Zpz_sc00923.1.g00150.1.am.mkhc, Zpz_sc02991.1.g00020.1.sm.mkhc, Zpz_sc00046.1.g00450.1.sm.mkhc, Zpz_sc02093.1.g00110.1.am.mk, Zpz_sc05325.1.g00010.1.sm.mkhc, Zpz_sc01776.1.g00050.1.sm.mkhc, Zpz_sc00115.1.g00130.1.sm.mkhc, Zpz_sc01923.1.g00100.1.am.mk, Zpz_sc02573.1.g00030.1.sm.mk, Zpz_sc04112.1.g00020.1.sm.mkhc, Zpz_sc00291.1.g00080.1.sm.mkhc, Zpz_sc00138.1.g00170.1.am.mk, Zpz_sc00635.1.g00060.1.am.mk, Zpz_sc04189.1.g00070.1.sm.mkhc, Zpz_sc00010.1.g00460.1.sm.mkhc, Zpz_sc00357.1.g00300.1.am.mk, Zpz_sc00368.1.g00020.1.sm.mkhc, Zpz_sc00330.1.g00140.1.am.mk, Zpz_sc03580.1.g00090.1.am.mk, Zpz_sc01579.1.g00080.1.sm.mkhc, Zpz_sc00017.1.g01140.1.sm.mkhc, Zpz_sc01608.1.g00140.1.am.mk, Zpz_sc00518.1.g00180.1.am.mk, Zpz_sc00050.1.g00260.1.sm.mk,
Zpz_sc00209.1.g00210.1.sm.mkhc, Zpz_sc00289.1.g00070.1.sm.mkhc, Zpz_sc00397.1.g00010.1.sm.mkhc, Zpz_sc00222.1.g00070.1.am.mk, Zpz_sc00800.1.g00310.1.sm.mk, Zpz_sc03305.1.g00060.1.am.mk, Zpz_sc02550.1.g00020.1.sm.mkhc, Zpz_sc00984.1.g00120.1.am.mk, Zpz_sc00056.1.g00240.1.am.mk, Zpz_sc00068.1.g00030.1.sm.mkhc, Zpz_sc03702.1.g00020.1.sm.mkhc, Zpz_sc00339.1.g00280.1.sm.mkhc, Zpz_sc00699.1.g00380.1.am.mk, Zpz_sc02915.1.g00030.1.sm.mk, Zpz_sc02183.1.g00030.1.am.mk, Zpz_sc02389.1.g00030.1.am.mk, Zpz_sc00202.1.g00200.1.am.mk, Zpz_sc00970.1.g00080.1.sm.mkhc, Zpz_sc00695.1.g00150.1.sm.mkhc, Zpz_sc00083.1.g00050.1.sm.mkhc, Zpz_sc00721.1.g00170.1.am.mk, Zpz_sc02171.1.g00030.1.am.mk, Zpz_sc00851.1.g00220.1.sm.mkhc, Zpz_sc02839.1.g00100.1.es.mkhc, Zpz_sc00385.1.g00380.1.am.mk,
Zpz_sc00243.1.g00020.1.sm.mkhc, Zpz_sc00318.1.g00160.1.sm.mkhc, Zpz_sc00287.1.g00120.1.am.mk, Zpz_sc00935.1.g00220.1.am.mk, Zpz_sc02924.1.g00010.1.sm.mkhc, Zpz_sc00911.1.g00200.1.am.mk, Zpz_sc00818.1.g00170.1.sm.mkhc, Zpz_sc00024.1.g00440.1.sm.mkhc, Zpz_sc00132.1.g00070.1.am.mk, Zpz_sc01574.1.g00060.1.am.mk, Zpz_sc01591.1.g00160.1.am.mk, Zpz_sc00646.1.g00210.1.sm.mk, Zpz_sc00933.1.g00070.1.sm.mkhc, Zpz_sc07172.1.g00010.1.am.mk, Zpz_sc00077.1.g00470.1.sm.mkhc, Zpz_sc00171.1.g00550.1.am.mk, Zpz_sc00208.1.g00100.1.sm.mk, Zpz_sc01399.1.g00010.1.am.mk, Zpz_sc00125.1.g00250.1.am.mkhc, Zpz_sc00090.1.g00660.1.am.mk, Zpz_sc00695.1.g00160.1.am.mk, Zpz_sc00587.1.g00030.1.sm.mk, Zpz_sc00154.1.g00200.1.sm.mkhc, Zpz_sc00434.1.g00210.1.am.mk, Zpz_sc01709.1.g00100.1.am.mk,
Zpz_sc03145.1.g00050.1.am.mk, Zpz_sc03834.1.g00060.1.sm.mk, Zpz_sc00004.1.g00350.1.sm.mk, Zpz_sc00086.1.g00360.1.am.mkhc, Zpz_sc01035.1.g00080.1.sm.mkhc, Zpz_sc02984.1.g00010.1.es.mkhc, Zpz_sc00003.1.g00340.1.sm.mkhc, Zpz_sc00093.1.g00060.1.sm.mk, Zpz_sc03243.1.g00040.1.sm.mkhc, Zpz_sc00887.1.g00030.1.am.mk, Zpz_sc00097.1.g00720.1.am.mkhc, Zpz_sc01019.1.g00290.1.sm.mk, Zpz_sc00072.1.g00250.1.sm.mkhc, Zpz_sc01817.1.g00030.1.am.mk, Zpz_sc03361.1.g00030.1.es.mkhc, Zpz_sc00019.1.g00180.1.am.mk, Zpz_sc03203.1.g00110.1.am.mk, Zpz_sc00945.1.g00100.1.sm.mkhc, Zpz_sc00294.1.g00320.1.sm.mk, Zpz_sc00858.1.g00220.1.sm.mk, Zpz_sc06152.1.g00010.1.sm.mk, Zpz_sc01572.1.g00070.1.am.mk, Zpz_sc00206.1.g00480.1.sm.mkhc, Zpz_sc00732.1.g00180.1.am.mk, Zpz_sc01757.1.g00080.1.sm.mk,
Zpz_sc01336.1.g00030.1.am.mkhc, Zpz_sc01866.1.g00080.1.sm.mk, Zpz_sc00981.1.g00080.1.sm.mkhc, Zpz_sc00502.1.g00030.1.am.mk, Zpz_sc00050.1.g00850.1.sm.mk, Zpz_sc03667.1.g00040.1.sm.mkhc, Zpz_sc02131.1.g00110.1.sm.mkhc, Zpz_sc02055.1.g00040.1.sm.mkhc, Zpz_sc03640.1.g00060.1.sm.mkhc, Zpz_sc02156.1.g00110.1.sm.mkhc, Zpz_sc00362.1.g00200.1.sm.mkhc, Zpz_sc00670.1.g00260.1.sm.mkhc, Zpz_sc01422.1.g00140.1.sm.mkhc, Zpz_sc02463.1.g00120.1.sm.mkhc, Zpz_sc02693.1.g00080.1.am.mk, Zpz_sc00610.1.g00080.1.am.mk, Zpz_sc02553.1.g00040.1.sm.mkhc, Zpz_sc01500.1.g00110.1.am.mk, Zpz_sc00562.1.g00010.1.sm.mk, Zpz_sc03033.1.g00030.1.sm.mkhc, Zpz_sc00856.1.g00110.1.am.mk, Zpz_sc06247.1.g00020.1.am.mk, Zpz_sc01724.1.g00060.1.am.mk, Zpz_sc00999.1.g00030.1.sm.mk, Zpz_sc01020.1.g00080.1.am.mk,
Zpz_sc00610.1.g00250.1.am.mk, Zpz_sc00257.1.g00010.1.sm.mkhc, Zpz_sc04280.1.g00030.1.am.mkhc, Zpz_sc03615.1.g00070.1.sm.mk, Zpz_sc02779.1.g00030.1.am.mk, Zpz_sc01699.1.g00150.1.am.mk, Zpz_sc00002.1.g00880.1.am.mk, Zpz_sc01807.1.g00070.1.sm.mk, Zpz_sc01748.1.g00050.1.sm.mkhc, Zpz_sc01367.1.g00040.1.sm.mk, Zpz_sc03279.1.g00010.1.sm.mk, Zpz_sc08342.1.g00010.1.am.mk, Zpz_sc01559.1.g00080.1.am.mk, Zpz_sc00575.1.g00040.1.am.mk, Zpz_sc02770.1.g00070.1.sm.mkhc, Zpz_sc00188.1.g00450.1.am.mk, Zpz_sc00714.1.g00120.1.sm.mk, Zpz_sc00944.1.g00140.1.am.mkhc, Zpz_sc01020.1.g00010.1.sm.mkhc, Zpz_sc01782.1.g00140.1.am.mkhc, Zpz_sc01173.1.g00110.1.am.mk, Zpz_sc00560.1.g00200.1.am.mk, Zpz_sc01674.1.g00020.1.am.mk, Zpz_sc02048.1.g00040.1.sm.mkhc, Zpz_sc02152.1.g00030.1.sm.mkhc,
Zpz_sc02231.1.g00010.1.am.mk, Zpz_sc01253.1.g00220.1.sm.mk, Zpz_sc02763.1.g00070.1.sm.mk, Zpz_sc01134.1.g00060.1.am.mk, Zpz_sc00091.1.g00750.1.am.mk, Zpz_sc00021.1.g00220.1.am.mk, Zpz_sc01318.1.g00050.1.sm.mkhc, Zpz_sc00022.1.g00510.1.sm.mkhc, Zpz_sc00301.1.g00060.1.sm.mk, Zpz_sc00022.1.g00590.1.sm.mkhc, Zpz_sc02251.1.g00010.1.am.mk, Zpz_sc01683.1.g00100.1.am.mk, Zpz_sc02924.1.g00060.1.sm.mk, Zpz_sc00164.1.g00130.1.am.mk, Zpz_sc03458.1.g00010.1.am.mk, Zpz_sc00013.1.g00100.1.sm.mkhc, Zpz_sc00454.1.g00120.1.am.mk, Zpz_sc01761.1.g00060.1.am.mk, Zpz_sc03553.1.g00010.1.am.mk, Zpz_sc00579.1.g00270.1.am.mk, Zpz_sc00699.1.g00210.1.am.mkhc, Zpz_sc03189.1.g00020.1.am.mk, Zpz_sc01681.1.g00030.1.sm.mkhc, Zpz_sc01668.1.g00090.1.am.mk, Zpz_sc00403.1.g00110.1.sm.mkhc,
Zpz_sc05040.1.g00030.1.sm.mk, Zpz_sc00495.1.g00040.1.am.mk, Zpz_sc00406.1.g00250.1.sm.mk, Zpz_sc00197.1.g00170.1.sm.mkhc, Zpz_sc02497.1.g00070.1.am.mk, Zpz_sc00187.1.g00230.1.am.mk, Zpz_sc00579.1.g00260.1.am.mk, Zpz_sc01396.1.g00010.1.sm.mk, Zpz_sc00972.1.g00070.1.sm.mk, Zpz_sc04088.1.g00010.1.am.mk, Zpz_sc00501.1.g00140.1.sm.mkhc, Zpz_sc04438.1.g00020.1.sm.mk, Zpz_sc00165.1.g00140.1.am.mk, Zpz_sc01775.1.g00080.1.am.mkhc, Zpz_sc05231.1.g00020.1.am.mk, Zpz_sc03264.1.g00060.1.sm.mkhc, Zpz_sc00046.1.g00020.1.sm.mkhc, Zpz_sc00531.1.g00150.1.sm.mkhc, Zpz_sc00026.1.g00040.1.am.mk, Zpz_sc01742.1.g00140.1.sm.mk, Zpz_sc00264.1.g00230.1.sm.mk, Zpz_sc00418.1.g00050.1.am.mk, Zpz_sc00117.1.g00040.1.am.mk, Zpz_sc00202.1.g00130.1.am.mk, Zpz_sc01403.1.g00170.1.sm.mk,
Zpz_sc01078.1.g00250.1.sm.mkhc, Zpz_sc00048.1.g00640.1.am.mk, Zpz_sc02531.1.g00100.1.am.mk, Zpz_sc02153.1.g00140.1.sm.mkhc, Zpz_sc00030.1.g00630.1.sm.mkhc, Zpz_sc00588.1.g00370.1.sm.mkhc, Zpz_sc03154.1.g00020.1.am.mk, Zpz_sc00234.1.g00570.1.sm.mkhc, Zpz_sc00315.1.g00370.1.sm.mkhc, Zpz_sc00015.1.g00430.1.am.mkhc, Zpz_sc02193.1.g00020.1.sm.mkhc, Zpz_sc03389.1.g00030.1.am.mk, Zpz_sc01074.1.g00050.1.sm.mk, Zpz_sc02317.1.g00090.1.am.mk, Zpz_sc01970.1.g00100.1.am.mk, Zpz_sc01460.1.g00120.1.am.mkhc, Zpz_sc00657.1.g00270.1.sm.mkhc, Zpz_sc00812.1.g00170.1.sm.mkhc, Zpz_sc02706.1.g00010.1.sm.mk, Zpz_sc00449.1.g00160.1.sm.mkhc, Zpz_sc00955.1.g00230.1.sm.mk, Zpz_sc00030.1.g00640.1.am.mkhc, Zpz_sc01774.1.g00020.1.sm.mkhc, Zpz_sc01634.1.g00050.1.sm.mkhc, Zpz_sc01124.1.g00100.1.am.mk,
Zpz_sc00272.1.g00020.1.am.mk, Zpz_sc00485.1.g00050.1.sm.mkhc, Zpz_sc00095.1.g00220.1.am.mk, Zpz_sc00385.1.g00570.1.sm.mk, Zpz_sc05214.1.g00020.1.sm.mk, Zpz_sc04732.1.g00040.1.am.mk, Zpz_sc07603.1.g00010.1.am.mkhc, Zpz_sc00497.1.g00020.1.sm.mk, Zpz_sc00951.1.g00060.1.sm.mkhc, Zpz_sc03052.1.g00060.1.am.mkhc, Zpz_sc00181.1.g00590.1.sm.mk, Zpz_sc00485.1.g00210.1.sm.mk, Zpz_sc00004.1.g00360.1.sm.mkhc, Zpz_sc00363.1.g00190.1.sm.mk, Zpz_sc03385.1.g00040.1.sm.mkhc, Zpz_sc00126.1.g00200.1.am.mk, Zpz_sc00129.1.g00220.1.sm.mk, Zpz_sc00530.1.g00090.1.sm.mkhc, Zpz_sc00061.1.g00370.1.sm.mkhc, Zpz_sc06357.1.g00010.1.am.mk, Zpz_sc00109.1.g00390.1.es.mkhc, Zpz_sc02475.1.g00120.1.am.mk, Zpz_sc00002.1.g01000.1.am.mk, Zpz_sc02142.1.g00040.1.am.mk, Zpz_sc01681.1.g00090.1.am.mk,
Zpz_sc00124.1.g00360.1.sm.mkhc, Zpz_sc01807.1.g00080.1.sm.mk, Zpz_sc01470.1.g00100.1.am.mk, Zpz_sc00857.1.g00050.1.sm.mkhc, Zpz_sc01391.1.g00020.1.sm.mk, Zpz_sc00333.1.g00160.1.am.mk, Zpz_sc00280.1.g00110.1.am.mk, Zpz_sc01808.1.g00100.1.sm.mkhc, Zpz_sc00274.1.g00130.1.sm.mkhc, Zpz_sc01806.1.g00010.1.am.mk, Zpz_sc00800.1.g00320.1.sm.mkhc, Zpz_sc01707.1.g00040.1.am.mk, Zpz_sc04433.1.g00010.1.am.mk, Zpz_sc00357.1.g00340.1.am.mk, Zpz_sc01281.1.g00230.1.sm.mkhc, Zpz_sc01228.1.g00080.1.sm.mk, Zpz_sc00735.1.g00240.1.am.mk, Zpz_sc00854.1.g00260.1.am.mk, Zpz_sc01382.1.g00040.1.am.mk, Zpz_sc01679.1.g00030.1.am.mk, Zpz_sc04984.1.g00030.1.am.mk, Zpz_sc05115.1.g00020.1.sm.mkhc, Zpz_sc01348.1.g00040.1.sm.mkhc, Zpz_sc01207.1.g00030.1.am.mk, Zpz_sc00062.1.g00130.1.am.mk,
Zpz_sc01668.1.g00020.1.sm.mkhc, Zpz_sc02555.1.g00020.1.am.mk, Zpz_sc00001.1.g00660.1.am.mkhc, Zpz_sc00926.1.g00050.1.am.mk

Regulon: Zpz_sc00261.1.g00330.1.sm.mk targets
